One subsystem of EMBL GEMs Sediminibacillus halophilus CGMCC 1 6199, a genome-scale metabolic model of Sediminibacillus halophilus CGMCC 1 6199: 12 reactions and 16 genes.
The model file names no subsystems; reactions are grouped by the subsystem or pathway that their identifiers have in BiGG, VMH, KEGG or MetaCyc, so a group may be only a fragment of its pathway.

- Fumarate + H2O <-> L-Malate in the cytosol. Fumarase (EC 4.2.1.2), encoded by WP_074598181.1.
- L-Malate + NAD+ <-> H+ + NADH + Oxaloacetate in the cytosol. Malate dehydrogenase (EC 1.1.1.37), encoded by WP_074601066.1.
- Acetyl-CoA + H2O + Oxaloacetate -> Citrate + CoA + H+ in the cytosol. Citrate synthase (EC 2.3.3.3), encoded by WP_074601064.1.
- Citrate <-> Isocitrate in the cytosol. Aconitase (EC 4.2.1.3), encoded by WP_074597279.1.
- Cis-Aconitate + H2O <-> Isocitrate in the cytosol. Aconitase (half-reaction B, Isocitrate hydro-lyase) (EC 4.2.1.3), encoded by WP_074598197.1.
- Isocitrate + NADP+ <-> 2-Oxoglutarate + CO2 + NADPH in the cytosol. Isocitrate dehydrogenase (NADP) (EC 1.1.1.42), encoded by WP_074601065.1.
- 2-Oxoglutarate + CoA + NAD+ -> CO2 + NADH + Succinyl-CoA in the cytosol. 2-Oxogluterate dehydrogenase (EC 2.3.1.61), encoded by WP_074597505.1 and WP_074600452.1 and WP_074600453.1.
- ATP + CoA + Succinate <-> ADP + Phosphate + Succinyl-CoA in the cytosol. Succinyl-CoA synthetase (ADP-forming) (EC 6.2.1.5), encoded by WP_074597386.1 and WP_074597387.1.
- 2-Oxoglutarate + H+ -> CO2 + Succinic semialdehyde in the cytosol. 2 oxoglutarate decarboxylase (EC 4.1.1.71), encoded by WP_074598341.1.
- Citrate <-> Cis-Aconitate + H2O in the cytosol. Aconitase (half-reaction A, Citrate hydro-lyase) (EC 4.2.1.3), encoded by WP_074598197.1.
- L-Malate + Ubiquinone-8 -> Oxaloacetate + Ubiquinol-8 in the cytosol. Malate dehydrogenase (ubiquinone 8 as acceptor), encoded by WP_074599495.1.
- FADH2 + Fumarate -> FAD + Succinate in the cytosol. Succinate dehydrogenase (EC 1.3.5.1), encoded by WP_026569769.1 and WP_074600844.1 and WP_074600845.1.

Genes: WP_074597279.1, WP_074598197.1, WP_074597505.1, WP_074600452.1, WP_074600453.1, WP_074601064.1, WP_074598181.1, WP_074601065.1, WP_074601066.1, WP_074599495.1, WP_074598341.1, WP_026569769.1, WP_074600844.1, WP_074600845.1, WP_074597386.1, WP_074597387.1

Subsystem: Citric Acid Cycle